Pathway: Peptidoglycan biosynthesis - Leisingera sp. NJS204
KEGG pathway lej00550
Organism: Leisingera sp. NJS204 (Prokaryotes > Bacteria > Alphaproteobacteria > Leisingera)
Derived from the reference map by orthology, which does not show that the pathway is active here.
Class: Metabolism > Glycan biosynthesis and metabolism

Peptidoglycan is a macromolecule made of long aminosugar strands cross-linked by short peptides. It forms the cell wall in bacteria surrounding the cytoplasmic membrane. The glycan strands are typically comprised of repeating N-acetylglucosamine (GlcNAc) and N-acetylmuramic acid (MurNAc) disaccharides. Each MurNAc is linked to a peptide of three to five amino acid residues. Disaccharide subunits are first assembled on the cytoplasmic side of the bacterial membrane on a polyisoprenoid anchor (lipid I and II). Polymerization of disaccharide subunits by transglycosylases and cross-linking of glycan strands by transpeptidases occur on the other side of the membrane. Bacterial cell wall biosynthesis inhibitors form a major class of antibiotics.

## Reactions
- UDP-N-acetyl-alpha-D-glucosamine => UDP-N-acetyl-3-(1-carboxyvinyl)-D-glucosamine. Phosphoenolpyruvate + UDP-N-acetyl-alpha-D-glucosamine <=> UDP-N-acetyl-3-(1-carboxyvinyl)-D-glucosamine + Orthophosphate (R00660, EC 2.5.1.7). Catalysed by UDP-N-acetylglucosamine 1-carboxyvinyltransferase: murA (ETW24_17715).
- UDP-N-acetyl-3-(1-carboxyvinyl)-D-glucosamine => UDP-N-acetylmuramate. UDP-N-acetylmuramate + NAD+ <=> UDP-N-acetyl-3-(1-carboxyvinyl)-D-glucosamine + NADH + H+ (R03191, EC 1.3.1.98). Catalysed by UDP-N-acetylmuramate dehydrogenase: murB (ETW24_13150).
- UDP-N-acetylmuramate => UDP-N-acetylmuramoyl-L-alanine. ATP + UDP-N-acetylmuramate + L-Alanine <=> ADP + Orthophosphate + UDP-N-acetylmuramoyl-L-alanine (R03193, EC 6.3.2.8). Catalysed by UDP-N-acetylmuramate--alanine ligase: ETW24_13160.
- UDP-N-acetylmuramoyl-L-alanine => UDP-N-acetylmuramoyl-L-alanyl-D-glutamate. ATP + UDP-N-acetylmuramoyl-L-alanine + D-Glutamate <=> ADP + Orthophosphate + UDP-N-acetylmuramoyl-L-alanyl-D-glutamate (R02783, EC 6.3.2.9). Catalysed by UDP-N-acetylmuramoylalanine--D-glutamate ligase: ETW24_13205.
- UDP-N-acetylmuramoyl-L-alanyl-gamma-D-glutamyl-L-lysine + D-Alanyl-D-alanine => UDPMurNAc(oyl-L-Ala-D-gamma-Glu-L-Lys-D-Ala-D-Ala). ATP + UDP-N-acetylmuramoyl-L-alanyl-gamma-D-glutamyl-L-lysine + D-Alanyl-D-alanine <=> ADP + Orthophosphate + UDPMurNAc(oyl-L-Ala-D-gamma-Glu-L-Lys-D-Ala-D-Ala) (R04573, EC 6.3.2.10). Catalysed by UDP-N-acetylmuramoyl-tripeptide--D-alanyl-D-alanine ligase: murF (ETW24_13215).
- UDPMurNAc(oyl-L-Ala-D-gamma-Glu-L-Lys-D-Ala-D-Ala) + di-trans,poly-cis-Undecaprenyl phosphate => MurAc(oyl-L-Ala-D-gamma-Glu-L-Lys-D-Ala-D-Ala)-diphospho-undecaprenol. UDPMurNAc(oyl-L-Ala-D-gamma-Glu-L-Lys-D-Ala-D-Ala) + di-trans,poly-cis-Undecaprenyl phosphate <=> UMP + MurAc(oyl-L-Ala-D-gamma-Glu-L-Lys-D-Ala-D-Ala)-diphospho-undecaprenol (R05629, EC 2.7.8.13). Catalysed by phospho-N-acetylmuramoyl-pentapeptide-transferase: ETW24_13210.
- MurAc(oyl-L-Ala-D-gamma-Glu-L-Lys-D-Ala-D-Ala)-diphospho-undecaprenol => Undecaprenyl-diphospho-N-acetylmuramoyl-(N-acetylglucosamine)-L-alanyl-gamma-D-glutamyl-L-lysyl-D-alanyl-D-alanine. MurAc(oyl-L-Ala-D-gamma-Glu-L-Lys-D-Ala-D-Ala)-diphospho-undecaprenol + UDP-N-acetyl-alpha-D-glucosamine <=> Undecaprenyl-diphospho-N-acetylmuramoyl-(N-acetylglucosamine)-L-alanyl-gamma-D-glutamyl-L-lysyl-D-alanyl-D-alanine + UDP (R05662, EC 2.4.1.227). Catalysed by UDP-N-acetylglucosamine--N-acetylmuramyl-(pentapeptide) pyrophosphoryl-undecaprenol N-acetylglucosamine transferase: ETW24_13165.
- UDP-N-acetylmuramoyl-L-alanyl-D-glutamate => UDP-N-acetylmuramoyl-L-alanyl-gamma-D-glutamyl-meso-2,6-diaminopimelate. ATP + UDP-N-acetylmuramoyl-L-alanyl-D-glutamate + meso-2,6-Diaminoheptanedioate <=> ADP + Orthophosphate + UDP-N-acetylmuramoyl-L-alanyl-gamma-D-glutamyl-meso-2,6-diaminopimelate (R02788, EC 6.3.2.13). Catalysed by UDP-N-acetylmuramoyl-L-alanyl-D-glutamate--2,6-diaminopimelate ligase: ETW24_13220.
- UDP-N-acetylmuramoyl-L-alanyl-gamma-D-glutamyl-meso-2,6-diaminopimelate + D-Alanyl-D-alanine => UDP-N-acetylmuramoyl-L-alanyl-D-glutamyl-6-carboxy-L-lysyl-D-alanyl-D-alanine. ATP + UDP-N-acetylmuramoyl-L-alanyl-gamma-D-glutamyl-meso-2,6-diaminopimelate + D-Alanyl-D-alanine <=> ADP + Orthophosphate + UDP-N-acetylmuramoyl-L-alanyl-D-glutamyl-6-carboxy-L-lysyl-D-alanyl-D-alanine (R04617, EC 6.3.2.10). Catalysed by UDP-N-acetylmuramoyl-tripeptide--D-alanyl-D-alanine ligase: murF.
- UDP-N-acetylmuramoyl-L-alanyl-D-glutamyl-6-carboxy-L-lysyl-D-alanyl-D-alanine + di-trans,poly-cis-Undecaprenyl phosphate => Undecaprenyl-diphospho-N-acetylmuramoyl-L-alanyl-D-glutamyl-meso-2,6-diaminopimeloyl-D-alanyl-D-alanine. UDP-N-acetylmuramoyl-L-alanyl-D-glutamyl-6-carboxy-L-lysyl-D-alanyl-D-alanine + di-trans,poly-cis-Undecaprenyl phosphate <=> UMP + Undecaprenyl-diphospho-N-acetylmuramoyl-L-alanyl-D-glutamyl-meso-2,6-diaminopimeloyl-D-alanyl-D-alanine (R05630, EC 2.7.8.13). Catalysed by phospho-N-acetylmuramoyl-pentapeptide-transferase: ETW24_13210.
- Undecaprenyl-diphospho-N-acetylmuramoyl-L-alanyl-D-glutamyl-meso-2,6-diaminopimeloyl-D-alanyl-D-alanine => Undecaprenyl-diphospho-N-acetylmuramoyl-(N-acetylglucosamine)-L-alanyl-D-glutamyl-meso-2,6-diaminopimeloyl-D-alanyl-D-alanine. Undecaprenyl-diphospho-N-acetylmuramoyl-L-alanyl-D-glutamyl-meso-2,6-diaminopimeloyl-D-alanyl-D-alanine + UDP-N-acetyl-alpha-D-glucosamine <=> Undecaprenyl-diphospho-N-acetylmuramoyl-(N-acetylglucosamine)-L-alanyl-D-glutamyl-meso-2,6-diaminopimeloyl-D-alanyl-D-alanine + UDP (R05032, EC 2.4.1.227). Catalysed by UDP-N-acetylglucosamine--N-acetylmuramyl-(pentapeptide) pyrophosphoryl-undecaprenol N-acetylglucosamine transferase: ETW24_13165.
- UDP-N-acetyl-3-(1-carboxyvinyl)-D-glucosamine => UDP-N-acetylmuramate. UDP-N-acetylmuramate + NADP+ <=> UDP-N-acetyl-3-(1-carboxyvinyl)-D-glucosamine + NADPH + H+ (R03192, EC 1.3.1.98). Catalysed by UDP-N-acetylmuramate dehydrogenase: murB.
- D-Alanine <=> D-Alanyl-D-alanine. ATP + 2 D-Alanine <=> ADP + Orthophosphate + D-Alanyl-D-alanine (R01150, EC 6.3.2.4). Catalysed by D-alanine-D-alanine ligase: ETW24_13145.
- trans,trans-Farnesyl diphosphate => di-trans,poly-cis-Undecaprenyl diphosphate. trans,trans-Farnesyl diphosphate + 8 Isopentenyl diphosphate <=> di-trans,poly-cis-Undecaprenyl diphosphate + 8 Diphosphate (R06447, EC 2.5.1.31). Catalysed by undecaprenyl diphosphate synthase: ETW24_08890.
- di-trans,poly-cis-Undecaprenyl diphosphate => di-trans,poly-cis-Undecaprenyl phosphate. di-trans,poly-cis-Undecaprenyl diphosphate + H2O <=> di-trans,poly-cis-Undecaprenyl phosphate + Orthophosphate (R05627, EC 3.6.1.27). Catalysed by undecaprenyl-diphosphatase: ETW24_19535.

## Other genes on the map
- ETW24_19515: monofunctional biosynthetic peptidoglycan transglycosylase [K03814; EC 2.4.99.28]
- ETW24_07655: PBP1A family penicillin-binding protein [K05366; EC 2.4.99.28, 3.4.16.4]
- pbpC (ETW24_18405): penicillin-binding protein 1C [K05367; EC 2.4.99.28]
- mrdA (ETW24_01995): penicillin-binding protein 2 [K05515; EC 3.4.16.4]
- ETW24_13225: penicillin-binding protein 2 [K03587; EC 3.4.16.4]
- ETW24_14180: D-alanyl-D-alanine carboxypeptidase [K07258; EC 3.4.16.4]
- dacB (ETW24_02160): D-alanyl-D-alanine carboxypeptidase/D-alanyl-D-alanine-endopeptidase [K07259; EC 3.4.16.4, 3.4.21.-]
